# Cytoskeleton organisation > nuclear dynamics > nuclear envelope to cytoskeleton bridging

Organism: Gossypium hirsutum
Source: MapMan bin assignment (PLAZA 5.0)

Cytoskeleton organisation > nuclear dynamics > nuclear envelope to cytoskeleton bridging > actin cytoskeleton connecting factor (SINE) (2):
Gohir.A11G259100, Gohir.D11G269200

Identifier: 20.4.1
Parent bin: Cytoskeleton organisation > nuclear dynamics
Child terms with annotated genes: Cytoskeleton organisation > nuclear dynamics > nuclear envelope to cytoskeleton bridging > actin cytoskeleton connecting factor (SINE) (2)
